A KEGG organism pathway
Organism: Mustela lutreola (European mink) (Eukaryotes > Animals > Mammals > Carnivora)
Projected from a reference pathway through KEGG orthologs, so not all of it need apply to this organism.

Interactions and regulation (reference wiring, genes placed by orthology):
* [Protein]-N(epsilon)-(carboxymethyl)lysine/[Protein]-N(epsilon)-(carboxyethyl)lysine/[Protein]-pyrraline activates OLR1 and AGER.
* AGER indirectly activates Hydrogen peroxide/Superoxide.
* AGER indirectly activates the complex of RAC1 + NOX1/CYBB + 131818096 [CYBA] + NCF1 + NCF2 + NCF4.
* The complex of RAC1 + NOX1/CYBB + 131818096 [CYBA] + NCF1 + NCF2 + NCF4 activates Hydrogen peroxide/Superoxide.
* Hydrogen peroxide/Superoxide indirectly activates SRC.
* SRC activates RAC1, CDC42 group (CDC42, 131810066 [CDC42], 131811594 [CDC42], 131833155 [CDC42]) and HRAS group (HRAS, KRAS, NRAS, 131810524 [NRAS]).
* SRC indirectly activates JAK2.
* JAK2 activates STAT3 by phosphorylation.
* HRAS group activates MAPK1/MAPK3 and MAPK13 group (MAPK13, MAPK14, MAPK12, MAPK11).
* MAPK13 group indirectly activates NFKB1/RELA.
* NFKB1/RELA represses expression of NOS3 and BCL2.
* NFKB1/RELA activates SELE, SELP, ICAM1, VCAM1, 131816155 [CCL2], CXCL8, MMP9/131834652 [MMP3], FAS, IL1B, IL6 and TNF.
* MAPK1/MAPK3 indirectly activates NFKB1/RELA.
* CDC42 group activates MAP2K4/MAP2K7 and MAP2K3/MAP2K6.
* MAP2K3/MAP2K6 activates MAPK13 group by phosphorylation.
* MAP2K4/MAP2K7 activates MAPK8/MAPK10/MAPK9 by phosphorylation.
* MAPK8/MAPK10/MAPK9 activates FOS/JUN by phosphorylation.
* FOS/JUN induces expression of 131816155 [CCL2], ICAM1 and CXCL8.
* RAC1 activates MAP2K4/MAP2K7 and MAP2K3/MAP2K6.
* OLR1 activates ROCK2.
* OLR1 binds ARHGEF1.
* OLR1 indirectly activates MAPK8/MAPK10/MAPK9, PRKCA and the complex of RAC1 + NOX1/CYBB + 131818096 [CYBA] + NCF1 + NCF2 + NCF4.
* ARHGEF1 activates RHOA/131811641 [RHOA].
* RHOA/131811641 [RHOA] activates ROCK2.
* ROCK2 inhibits NOS3 by phosphorylation.
* PRKCA indirectly activates POU2F1/POU2F2/131837220 [POU2F].
* POU2F1/POU2F2/131837220 [POU2F] induces expression of OLR1, CD40 and CD40LG.
* POU2F1/POU2F2/131837220 [POU2F] represses expression of 131835779 [CYP1A1]/131809515 [CYP2J].
* MAPK8/MAPK10/MAPK9 indirectly inhibits SOD2.
* PIK3CD group (PIK3CD, PIK3CB, PIK3CA, PIK3R3, PIK3R2, PIK3R1) activates Phosphatidylinositol-3,4,5-trisphosphate.
* Phosphatidylinositol-3,4,5-trisphosphate activates AKT3/AKT2/AKT1.
* AKT3/AKT2/AKT1 activates BCL2L1 and BCL2.
* AKT3/AKT2/AKT1 activates NOS3 by phosphorylation.
* AKT3/AKT2/AKT1 inhibits BAX and BAD by phosphorylation.
* HSPD1 group (HSPD1, HSPA8, HSPA2, HSPA4, HSP90AB1, HSP90AA1, HSP90B1, 131833857 [groEL], 131832001 [HSPA1_6_8], 131833881 [HSPA1_6_8], 131834338 [HSPA1_6_8], 131834339 [HSPA1_6_8], 131834340 [HSPA1_6_8], 131827404 [HSP90A], 131832553 [HSP90A]) activates TLR2.
* TLR2 activates the complex of MYD88 + TIRAP.
* NCF1 indirectly activates Hydrogen peroxide/Superoxide.
* 131807662 [LBP]/131807926 [LBP] binds CD14.
* CD14 activates TLR4.
* TLR4 activates the complex of MYD88 + TIRAP and TICAM2.
* TICAM2 activates TICAM1.
* TICAM1 activates the complex of TRAF3 + MIB2/MIB1.
* The complex of TRAF3 + MIB2/MIB1 activates TANK.
* TANK activates the complex of TBK1 + IKBKE.
* The complex of TBK1 + IKBKE activates IRF7 and IRF3 by phosphorylation.
* IRF7 induces expression of IFNB1 group (IFNB1, 131812130 [IFNA], 131812466 [IFNA], 131812513 [IFNA], 131812526 [IFNA], 131812530 [IFNA], 131812531 [IFNA], 131812533 [IFNA], 131812535 [IFNA], 131812554 [IFNA], 131812572 [IFNA], 131812581 [IFNA], 131812595 [IFNA], 131812613 [IFNA], 131812617 [IFNA], 131812618 [IFNA], 131812658 [IFNA], 131812659 [IFNA], 131812838 [IFNA]).
* IRF3 induces expression of IFNB1 group.
* LY96 binds TLR4.
* MYD88 activates the complex of IRAK1 + TRAF6 + IRAK4.
* TRAF6 activates the complex of MAP3K7 + TAB1 + TAB2.
* MAP3K7 activates CHUK/IKBKB/IKBKG, MAP2K3/MAP2K6 and MAP2K4/MAP2K7 by phosphorylation.
* CHUK/IKBKB/IKBKG phosphorylates NFKBIA.
* NFKB1/RELA induces expression of SELE, SELP, ICAM1, VCAM1, 131816155 [CCL2], CXCL8, MMP9/131834652 [MMP3], FAS, IL1B, IL6 and TNF.
* CD36 binds LYN.
* LYN activates PTK2 and VAV3/VAV2/VAV1.
* VAV3/VAV2/VAV1 activates RAC1.
* RAC1 activates the complex of NOX1/CYBB + 131818096 [CYBA] + NCF1 + NCF2 + NCF4.
* The complex of PPARG + RXRA/RXRB/RXRG induces expression of CD36 and PPARG.
* TLR2/TLR4/TLR6 activates the complex of MYD88 + TIRAP.
* TLR2/TLR4/TLR6 indirectly activates MAPK1/MAPK3.
* MAPK1/MAPK3 indirectly activates RAP1A/RAP1B.
* RAP1A/RAP1B activates RAC1.
* OLR1 indirectly activates the complex of NOX1/CYBB + 131818096 [CYBA] + NCF1 + NCF2 + NCF4.
* 131818096 [CYBA] activates Hydrogen peroxide/Superoxide.
* Hydrogen peroxide/Superoxide indirectly activates NFKB1/RELA.
* NFKB1/RELA induces expression of CCL5, 131815558 [CCL3]/131816137 [CCL3]/131816711 [CCL3], 131823163 [CXCL1_2_3]/131823170 [CXCL1_2_3]/131823183 [CXCL1_2_3], IL12A/IL12B, NLRP3, IL18/131813672 [IL18] and OLR1.
* MYD88 activates the complex of IRAK1 + TRAF6 + IRAK4.
* Calcium cation activates CAMK2G group (CAMK2G, CAMK2D, CAMK2B, CAMK2A).
* CAMK2G group indirectly activates Hydrogen peroxide.
* TRAF6 activates the complex of MAP3K7 + TAB1 + TAB2.
* The complex of MAP3K7 + TAB1 + TAB2 activates CHUK/IKBKB/IKBKG by phosphorylation.
* NFKBIA dissociates from NFKB1/RELA.
* HSPA5 inhibits ATF6, EIF2AK3 and ERN1.
* ERN1 activates TRAF2.
* TRAF2 activates MAP3K7, MAP3K5 and XBP1.
* MAP3K5 activates MAPK8/MAPK10/MAPK9 by phosphorylation.
* MAP3K7 indirectly activates NFKB1/RELA.
* EIF2AK3 activates EIF2S1.
* EIF2S1 activates ATF4/131818296 [ATF4].
* ATF4/131818296 [ATF4] induces expression of DDIT3.
* DDIT3 induces expression of ERO1A.
* ERO1A indirectly activates ITPR1.
* NLRP3 binds 131819704 [PYCARD].
* TNFSF10 activates 131817431 [TNFRSF10A_B].
* 131817431 [TNFRSF10A_B] indirectly activates CASP8.
* CASP8 activates BID, CASP6, CASP3 and CASP7.
* VLDLR activates PIK3CD group.
* Phosphatidylinositol-3,4,5-trisphosphate activates PDPK1 and PLCB1 group (PLCB1, PLCB4, PLCB3, PLCB2, PLCG1).
* PLCB1 group activates D-myo-Inositol 1,4,5-trisphosphate.
* PDPK1 activates AKT3/AKT2/AKT1.
* AKT3/AKT2/AKT1 inhibits GSK3B by phosphorylation.
* GSK3B inhibits NFATC1 group (NFATC1, NFATC2, NFATC3, 131838931 [NFATC3]) by phosphorylation.
* Calcium cation binds CALM2 group (CALM2, CALML6, CALM3, CALML4, CALM1, 131838058 [CALM], 131839863 [CALM]).
* CALM2 group activates PPP3CB group (PPP3CB, PPP3CA, PPP3CC, PPP3R2).
* PPP3CB group activates NFATC1 group by dephosphorylation.
* TNF activates TNFRSF1A.
* TNFRSF1A indirectly activates CASP8.
* FASLG activates FAS.
* FAS indirectly activates CASP8.
* OLR1 indirectly inhibits BCL2.
* OLR1 indirectly induces expression of BAX.
* BCL2 inhibits BAX.
* 131829521 [CYC]/131833963 [CYC]/131834139 [CYC] activates CASP9.
* 131829521 [CYC]/131833963 [CYC]/131834139 [CYC] binds APAF1.
* CASP9 activates CASP6, CASP3 and CASP7.

Genes:
* PIK3CD (131809015): phosphatidylinositol 4,5-bisphosphate 3-kinase catalytic subunit delta isoform isoform X1 [K00922; EC 2.7.1.153]
* PIK3CB (131824589): phosphatidylinositol 4,5-bisphosphate 3-kinase catalytic subunit beta isoform isoform X1 [K00922; EC 2.7.1.153]
* PIK3CA (131824847): phosphatidylinositol 4,5-bisphosphate 3-kinase catalytic subunit alpha isoform [K00922; EC 2.7.1.153]
* PLCG1 (131807620): 1-phosphatidylinositol 4,5-bisphosphate phosphodiesterase gamma-1 isoform X1 [K01116; EC 3.1.4.11]
* 131834652: matrix metalloproteinase-3 (stromelysin 1, progelatinase) [K01394; EC 3.4.24.17]
* MMP9 (131807533): matrix metalloproteinase-9 isoform X1 [K01403; EC 3.4.24.35]
* APAF1 (131839300): apoptotic protease-activating factor 1 isoform X1 [K02084]
* BAD (131814653): bcl2-associated agonist of cell death [K02158]
* BAX (131817775): apoptosis regulator BAX [K02159]
* BCL2 (131811845): apoptosis regulator Bcl-2 isoform X1 [K02161]
* CALM2 (131808503): calmodulin-2 [K02183]
* CALML6 (131810396): calmodulin-like protein 6 [K02183]
* CALM3 (131817928): calmodulin-3 [K02183]
* CALML4 (131835976): calmodulin-like protein 4 isoform X1 [K02183]
* CALM1 (131836771): calmodulin-1 isoform X1 [K02183]
* 131838058: calmodulin-like protein 3 [K02183]
* 131839863: calmodulin-like [K02183]
* CASP3 (131820467): caspase-3 [K02187; EC 3.4.22.56]
* NFKB1 (131829855): nuclear factor NF-kappa-B p105 subunit isoform X1 [K02580]
* PIK3R3 (131810162): phosphatidylinositol 3-kinase regulatory subunit gamma isoform X1 [K02649]
* PIK3R2 (131823754): phosphatidylinositol 3-kinase regulatory subunit beta [K02649]
* PIK3R1 (131832309): phosphatidylinositol 3-kinase regulatory subunit alpha isoform X1 [K02649]
* PRKCA (131815964): protein kinase C alpha type [K02677; EC 2.7.11.13]
* HRAS (131818337): GTPase HRas isoform X1 [K02833]
* GSK3B (131825080): glycogen synthase kinase-3 beta isoform X1 [K03083; EC 2.7.11.26]
* TNF (131834372): tumor necrosis factor isoform X1 [K03156]
* TNFRSF1A (131838434): tumor necrosis factor receptor superfamily member 1A [K03158]
* CD40 (131807685): tumor necrosis factor receptor superfamily member 5 [K03160]
* CD40LG (131821750): CD40 ligand [K03161]
* TRAF2 (131812685): TNF receptor-associated factor 2 isoform X1 [K03173; EC 2.3.2.27]
* TRAF3 (131837014): TNF receptor-associated factor 3 isoform X1 [K03174]
* TRAF6 (131811444): TNF receptor-associated factor 6 [K03175; EC 2.3.2.27]
* EIF2S1 (131836705): eukaryotic translation initiation factor 2 subunit 1 [K03237]
* 131832001: heat shock cognate 71 kDa protein-like [K03283]
* 131833881: heat shock cognate 71 kDa protein-like [K03283]
* 131834338: heat shock 70 kDa protein 1-like [K03283]
* 131834339: heat shock 70 kDa protein 1 [K03283]
* 131834340: heat shock 70 kDa protein 1-like [K03283]
* HSPA8 (131837691): heat shock cognate 71 kDa protein [K03283]
* HSPD1 (131827612): 60 kDa heat shock protein, mitochondrial [K04077; EC 5.6.1.7]
* 131833857: LOW QUALITY PROTEIN: 60 kDa heat shock protein, mitochondrial-like [K04077; EC 5.6.1.7]
* 131827404: LOW QUALITY PROTEIN: heat shock protein HSP 90-alpha-like [K04079]
* 131832553: LOW QUALITY PROTEIN: heat shock protein HSP 90-alpha-like [K04079]
* HSP90AB1 (131834029): heat shock protein HSP 90-beta [K04079]
* HSP90AA1 (131837003): heat shock protein HSP 90-alpha [K04079]
* PPP3CB (131828824): serine/threonine-protein phosphatase 2B catalytic subunit beta isoform isoform X1 [K04348; EC 3.1.3.16]
* PPP3CA (131829901): protein phosphatase 3 catalytic subunit alpha isoform X1 [K04348; EC 3.1.3.16]
* PPP3CC (131834170): serine/threonine-protein phosphatase 2B catalytic subunit gamma isoform isoform X1 [K04348; EC 3.1.3.16]
* RAP1A (131810068): ras-related protein Rap-1A [K04353]
* MAPK1 (131811758): mitogen-activated protein kinase 1 [K04371; EC 2.7.11.24]
* MAPK3 (131820131): mitogen-activated protein kinase 3 [K04371; EC 2.7.11.24]
* 131818296: cyclic AMP-dependent transcription factor ATF-4-like [K04374]
* ATF4 (131839499): cyclic AMP-dependent transcription factor ATF-4 [K04374]
* FOS (131836857): protein c-Fos [K04379]
* FASLG (131814928): tumor necrosis factor ligand superfamily member 6 [K04389]
* FAS (131830067): tumor necrosis factor receptor superfamily member 6 [K04390]
* CD14 (131832147): monocyte differentiation antigen CD14 [K04391]
* RAC1 (131819826): ras-related C3 botulinum toxin substrate 1 isoform X1 [K04392]
* CDC42 (131808912): cell division control protein 42 homolog isoform X1 [K04393]
* 131810066: cell division control protein 42 homolog [K04393]
* 131811594: cell division control protein 42 homolog [K04393]
* 131833155: cell division control protein 42 homolog [K04393]
* CASP6 (131829380): caspase-6 isoform X1 [K04396; EC 3.4.22.59]
* CASP7 (131830675): caspase-7 [K04397; EC 3.4.22.60]
* CASP8 (131827572): caspase-8 isoform X1 [K04398; EC 3.4.22.61]
* CASP9 (131809520): caspase-9 isoform X1 [K04399; EC 3.4.22.62]
* TAB1 (131839494): TGF-beta-activated kinase 1 and MAP3K7-binding protein 1 isoform X1 [K04403]
* TAB2 (131833695): TGF-beta-activated kinase 1 and MAP3K7-binding protein 2 isoform X1 [K04404]
* MAP3K5 (131833762): mitogen-activated protein kinase kinase kinase 5 [K04426; EC 2.7.11.25]
* MAP3K7 (131833596): mitogen-activated protein kinase kinase kinase 7 isoform X1 [K04427; EC 2.7.11.25]
* MAP2K4 (131815673): dual specificity mitogen-activated protein kinase kinase 4 isoform X1 [K04430; EC 2.7.12.2]
* MAP2K7 (131823426): dual specificity mitogen-activated protein kinase kinase 7 isoform X1 [K04431; EC 2.7.12.2]
* MAP2K3 (131816095): dual specificity mitogen-activated protein kinase kinase 3 [K04432; EC 2.7.12.2]
* MAP2K6 (131816040): dual specificity mitogen-activated protein kinase kinase 6 isoform X1 [K04433; EC 2.7.12.2]
* MAPK8 (131828723): mitogen-activated protein kinase 8 isoform X1 [K04440; EC 2.7.11.24]
* MAPK10 (131831160): mitogen-activated protein kinase 10 isoform X1 [K04440; EC 2.7.11.24]
* MAPK9 (131832665): mitogen-activated protein kinase 9 isoform X1 [K04440; EC 2.7.11.24]
* MAPK13 (131834189): mitogen-activated protein kinase 13 isoform X1 [K04441; EC 2.7.11.24]
* MAPK14 (131834191): mitogen-activated protein kinase 14 isoform X1 [K04441; EC 2.7.11.24]
* MAPK12 (131839655): mitogen-activated protein kinase 12 isoform X1 [K04441; EC 2.7.11.24]
* MAPK11 (131839656): mitogen-activated protein kinase 11 [K04441; EC 2.7.11.24]
* NFATC1 (131810821): nuclear factor of activated T-cells, cytoplasmic 1 isoform X1 [K04446]
* JAK2 (131813137): tyrosine-protein kinase JAK2 [K04447; EC 2.7.10.2]
* JUN (131809019): transcription factor Jun [K04448]
* TP53 (131815809): cellular tumor antigen p53 isoform X1 [K04451]
* DDIT3 (131838557): DNA damage-inducible transcript 3 protein [K04452]
* AKT3 (131815063): RAC-gamma serine/threonine-protein kinase isoform X1 [K04456; EC 2.7.11.1]
* AKT2 (131817507): RAC-beta serine/threonine-protein kinase isoform X1 [K04456; EC 2.7.11.1]
* AKT1 (131837056): RAC-alpha serine/threonine-protein kinase [K04456; EC 2.7.11.1]
* CHUK (131828549): inhibitor of nuclear factor kappa-B kinase subunit alpha isoform X1 [K04467; EC 2.7.11.10]
* 131811641: transforming protein RhoA-like [K04513]
* RHOA (131823928): transforming protein RhoA [K04513]
* CAMK2G (131828816): calcium/calmodulin-dependent protein kinase type II subunit gamma isoform X1 [K04515; EC 2.7.11.17]
* CAMK2D (131828862): calcium/calmodulin-dependent protein kinase type II subunit delta isoform X1 [K04515; EC 2.7.11.17]
* CAMK2B (131829200): calcium/calmodulin-dependent protein kinase type II subunit beta isoform X1 [K04515; EC 2.7.11.17]
* CAMK2A (131831765): calcium/calmodulin-dependent protein kinase type II subunit alpha isoform X1 [K04515; EC 2.7.11.17]
* IL1B (131840429): interleukin-1 beta [K04519]
* SOD2 (131833407): superoxide dismutase [Mn], mitochondrial [K04564; EC 1.15.1.1]
* BCL2L1 (131807889): bcl-2-like protein 1 isoform X1 [K04570]
* STAT3 (131816590): signal transducer and activator of transcription 3 isoform X1 [K04692]
* TNFSF10 (131824863): tumor necrosis factor ligand superfamily member 10 [K04721]
* 131817431: tumor necrosis factor receptor superfamily member 10A/B [K04722]
* BID (131838342): BH3-interacting domain death agonist [K04726]
* MYD88 (131824370): myeloid differentiation primary response protein MyD88 isoform X1 [K04729]
* IRAK1 (131820794): interleukin-1 receptor-associated kinase 1 isoform X1 [K04730; EC 2.7.11.1]
* IRAK4 (131838863): interleukin-1 receptor-associated kinase 4 isoform X1 [K04733; EC 2.7.11.1]
* NFKBIA (131836470): NF-kappa-B inhibitor alpha [K04734]
* RELA (131815578): transcription factor p65 [K04735]
* ITPR1 (131824160): inositol 1,4,5-trisphosphate receptor type 1 isoform X1 [K04958]
* 131807662: lipopolysaccharide-binding protein-like isoform X1 [K05399]
* 131807926: lipopolysaccharide-binding protein-like isoform X1 [K05399]
* LY96 (131826700): lymphocyte antigen 96 isoform X1 [K05400]
* TIRAP (131838437): toll/interleukin-1 receptor domain-containing adapter protein isoform X1 [K05403]
* IL6 (131829493): interleukin-6 [K05405]
* IL12A (131824928): interleukin-12 subunit alpha [K05406]
* 131815558: regakine-1-like [K05408]
* 131816137: C-C motif chemokine 3-like [K05408]
* 131816711: C-C motif chemokine 3 [K05408]
* TICAM2 (131832606): TIR domain-containing adapter molecule 2 [K05409]
* TBK1 (131839098): serine/threonine-protein kinase TBK1 isoform X1 [K05410; EC 2.7.11.10]
* IRF3 (131817460): interferon regulatory factor 3 [K05411]
* 131812130: interferon alpha-1/2-like [K05414]
* 131812466: interferon alpha-1/2-like [K05414]
* 131812513: interferon alpha-1/2-like [K05414]
* 131812526: interferon alpha-14-like [K05414]
* 131812530: interferon alpha-1/2-like [K05414]
* 131812531: interferon alpha-1/2-like [K05414]
* 131812533: interferon alpha-1/2-like [K05414]
* 131812535: interferon alpha-1/2-like [K05414]
* 131812554: interferon alpha-3-like [K05414]
* 131812572: interferon alpha-1/2-like [K05414]
* 131812581: interferon alpha-1/2-like [K05414]
* 131812595: interferon alpha-1/2-like [K05414]
* 131812613: interferon alpha-1/2-like [K05414]
* 131812617: interferon alpha-1/2-like [K05414]
* 131812618: interferon alpha-1/2-like [K05414]
* 131812658: interferon alpha-1/2-like [K05414]
* 131812659: interferon alpha-1/2-like [K05414]
* 131812838: interferon alpha-1/2-like [K05414]
* IFNB1 (131813182): interferon beta [K05415]
* IL12B (131831849): interleukin-12 subunit beta isoform X1 [K05425]
* 131813672: LOW QUALITY PROTEIN: interleukin-18-like [K05482]
* IL18 (131835948): interleukin-18 [K05482]
* 131823163: growth-regulated alpha protein-like [K05505]
* 131823170: growth-regulated protein homolog gamma-like [K05505]
* 131823183: growth-regulated protein homolog gamma-like isoform X1 [K05505]
* NFE2L2 (131827050): nuclear factor erythroid 2-related factor 2 isoform X1 [K05638]
* ABCA1 (131813118): ATP-binding cassette, subfamily A (ABC1), member 1 [K05641]
* ABCG1 (131825403): ATP-binding cassette, subfamily G (WHITE), member 1 [K05679]
* SRC (131807708): proto-oncogene tyrosine-protein kinase Src isoform X1 [K05704; EC 2.7.10.2]
* PTK2 (131826363): focal adhesion kinase 1 isoform X1 [K05725; EC 2.7.10.2]
* VAV3 (131810028): guanine nucleotide exchange factor VAV3 isoform X1 [K05730]
* VAV2 (131812504): guanine nucleotide exchange factor VAV2 isoform X1 [K05730]
* VAV1 (131823393): proto-oncogene vav isoform X1 [K05730]
* TICAM1 (131823341): TIR domain-containing adapter molecule 1 [K05842]
* LYN (131826820): tyrosine-protein kinase Lyn isoform X1 [K05854; EC 2.7.10.2]
* PLCB1 (131808069): 1-phosphatidylinositol 4,5-bisphosphate phosphodiesterase beta-1 isoform X1 [K05858; EC 3.1.4.11]
* PLCB4 (131808080): 1-phosphatidylinositol 4,5-bisphosphate phosphodiesterase beta-4 isoform X1 [K05858; EC 3.1.4.11]
* PLCB3 (131814631): 1-phosphatidylinositol 4,5-bisphosphate phosphodiesterase beta-3 [K05858; EC 3.1.4.11]
* PLCB2 (131836105): 1-phosphatidylinositol 4,5-bisphosphate phosphodiesterase beta-2 isoform X1 [K05858; EC 3.1.4.11]
* CD36 (131829307): platelet glycoprotein 4 [K06259]
* PPP3R2 (131812695): calcineurin subunit B type 2 [K06268]
* PDPK1 (131819765): 3-phosphoinositide-dependent protein kinase 1 isoform X1 [K06276; EC 2.7.11.1]
* ICAM1 (131823508): intercellular adhesion molecule 1 [K06490]
* SELE (131814954): E-selectin [K06494]
* SELP (131815176): P-selectin isoform X1 [K06496]
* VCAM1 (131809585): vascular cell adhesion protein 1 [K06527]
* IKBKB (131820342): inhibitor of nuclear factor kappa-B kinase subunit beta isoform X1 [K07209; EC 2.7.11.10]
* IKBKG (131822182): NF-kappa-B essential modulator isoform X1 [K07210]
* IKBKE (131814541): inhibitor of nuclear factor kappa-B kinase subunit epsilon [K07211; EC 2.7.11.10]
* 131835779: cytochrome P450 1A1 [K07408; EC 1.14.14.1]
* 131809515: cytochrome P450 2J2 [K07418; EC 1.14.14.1, 1.14.14.73, 1.14.14.74, 1.14.14.75]
* KRAS (131838926): GTPase KRas isoform X1 [K07827]
* NRAS (131810307): GTPase NRas isoform X1 [K07828]
* 131810524: LOW QUALITY PROTEIN: GTPase NRas-like [K07828]
* RAP1B (131839131): ras-related protein Rap-1b [K07836]
* NOX1 (131820808): NADPH oxidase 1 [K08008]
* 131818096: cytochrome b-245, alpha polypeptide [K08009]
* NCF2 (131815168): neutrophil cytosolic factor 2 [K08010]
* NCF1 (131819646): neutrophil cytosol factor 1 [K08011]
* NCF4 (131839428): neutrophil cytosolic factor 4 [K08012]
* RXRA (131813243): retinoic acid receptor RXR-alpha isoform X1 [K08524]
* RXRB (131834260): retinoic acid receptor RXR-beta isoform X1 [K08525]
* RXRG (131815099): retinoic acid receptor RXR-gamma isoform X1 [K08526]
* PPARG (131824235): peroxisome proliferator-activated receptor gamma isoform X1 [K08530]
* 131829521: cytochrome c [K08738]
* 131833963: cytochrome c [K08738]
* 131834139: cytochrome c [K08738]
* APOA1 (131836333): apolipoprotein A-I [K08757]
* APOA4 (131836293): apolipoprotein A-IV [K08760]
* OLR1 (131839057): oxidised low-density lipoprotein receptor 1 [K08763]
* ERN1 (131816957): serine/threonine-protein kinase/endoribonuclease IRE1 isoform X1 [K08852; EC 2.7.11.1, 3.1.26.-]
* EIF2AK3 (131840420): eukaryotic translation initiation factor 2-alpha kinase 3 [K08860; EC 2.7.11.1]
* XBP1 (131811244): LOW QUALITY PROTEIN: X-box-binding protein 1 [K09027]
* ATF6 (131815162): cyclic AMP-dependent transcription factor ATF-6 alpha [K09054]
* POU2F1 (131815318): POU domain, class 2, transcription factor 1 isoform X1 [K09364]
* POU2F2 (131817976): POU domain, class 2, transcription factor 2 isoform X1 [K09364]
* 131837220: POU domain, class 2, transcription factor 3 isoform X1 [K09364]
* IRF7 (131818289): interferon regulatory factor 7 isoform X1 [K09447]
* HSP90B1 (131839347): endoplasmin [K09487]
* HSPA4 (131832034): heat shock 70 kDa protein 4 [K09489]
* HSPA5 (131812295): endoplasmic reticulum chaperone BiP [K09490; EC 5.6.1.10]
* CXCL8 (131823207): interleukin-8 [K10030]
* TLR2 (131831467): toll-like receptor 2 [K10159]
* TLR4 (131812598): toll-like receptor 4 isoform X1 [K10160]
* TLR6 (131824848): toll-like receptor 6 isoform X1 [K10169]
* MIB2 (131808880): E3 ubiquitin-protein ligase mind-bomb [K10645; EC 2.3.2.27]
* MIB1 (131810875): E3 ubiquitin-protein ligase mind-bomb [K10645; EC 2.3.2.27]
* ERO1A (131836569): ERO1-like protein alpha [K10950; EC 1.8.4.-]
* ARHGEF1 (131817353): rho guanine nucleotide exchange factor 1 isoform X1 [K12330]
* LDLR (131823540): low-density lipoprotein receptor [K12473]
* CCL5 (131815559): C-C motif chemokine 5 [K12499]
* TANK (131827173): TRAF family member-associated NF-kappa-B activator isoform X1 [K12650]
* 131819704: apoptosis-associated speck-like protein containing a CARD [K12799]
* NLRP3 (131832694): NACHT, LRR and PYD domains-containing protein 3 isoform X1 [K12800]
* NOS3 (131829935): LOW QUALITY PROTEIN: nitric oxide synthase 3 [K13242; EC 1.14.13.39]
* APOB (131807316): apolipoprotein B-100 [K14462]
* 131816155: C-C motif chemokine 2 [K14624]
* NFATC2 (131807426): nuclear factor of activated T-cells, cytoplasmic 2 isoform X1 [K17332]
* NFATC3 (131818512): nuclear factor of activated T-cells, cytoplasmic 3 isoform X1 [K17333]
* 131838931: LOW QUALITY PROTEIN: nuclear factor of activated T-cells, cytoplasmic 3-like [K17333]
* ROCK2 (131807367): rho-associated protein kinase 2 [K17388; EC 2.7.11.39]
* AGER (131834310): receptor for advanced glycosylation end products [K19722]
* VLDLR (131812369): very low-density lipoprotein receptor [K20053]
* CYBB (131821380): NADPH oxidase 2 [K21421; EC 1.-.-.-]
* HSPA2 (131836682): heat shock-related 70 kDa protein 2 [K26598]

This pathway is Lipid and atherosclerosis - Mustela lutreola (European mink).
KEGG pathway mlk05417
Class: Human Diseases > Cardiovascular disease
